AGORA2 Vibrio parahaemolyticus PCV08 7: Starch and sucrose metabolism
Organism: Vibrio parahaemolyticus PCV08 7
18 reactions and 22 genes.

- Maltose + maltotriose => D-glucose + Maltotetraose in the cytosol. Amylomaltase (maltotriose) (EC 2.4.1.25), encoded by VPPCV08_RS0107690.
- Water + alpha-Methyl-D-glucoside <=> D-glucose + methanol in the cytosol. beta-glucosidase (methyl-alpha-D-glucoside) (EC 3.2.1.21), encoded by WP_024103838.1 or VPPCV08_RS0110175.
- Water + beta-Methylglucoside <=> D-glucose + methanol in the cytosol. beta-glucosidase (EC 3.2.1.21), encoded by WP_024103838.1 or VPPCV08_RS0110175.
- 2 Sucrose <=> 1F-beta-D-Fructosylsucrose + D-glucose in the cytosol. Sucrose:sucrose 1F-beta-D-fructosyltransferase, encoded by VPPCV08_RS0102100 or WP_021821357.1.
- Maltose + Maltotetraose => D-glucose + maltopentaose in the cytosol. Amylomaltase (maltotetraose) (EC 2.4.1.25), encoded by VPPCV08_RS0107690.
- Maltose + maltopentaose => D-glucose + Maltohexaose in the cytosol. Amylomaltase (maltopentaose) (EC 2.4.1.25), encoded by VPPCV08_RS0107690.
- Maltose + Maltohexaose => D-glucose + maltoheptaose in the cytosol. Amylomaltase (maltohexaose) (EC 2.4.1.25), encoded by VPPCV08_RS0107690.
- cellobiose + Water => 2 D-glucose in the cytosol. 1,4-beta-D-Glucan glucohydrolase (EC 3.2.1.21), encoded by (VPPCV08_RS0110175 or WP_024103838.1) or (VPPCV08_RS0102300 or WP_023583963.1).
- ATP + cellobiose => 6-Phospho-beta-D-glucosyl-(1,4)-D-glucose + ADP + proton in the cytosol. beta-glucoside kinase, cellobiose kinase, encoded by VPPCV08_RS0116705 or WP_021485339.1.
- ADP alpha-D-glucoside(2-) => ADP + Glycogen + proton in the cytosol. glycogen synthase (ADPGlc) (EC 2.4.1.21), encoded by VPPCV08_RS0116965.
- Glycogen + hydrogenphosphate => D-Glucose 1-phosphate in the cytosol. glycogen phosphorylase, encoded by WP_005458319.1 or VPPCV08_RS0107685.
- 3-Phospho-D-glyceroyl phosphate + D-Glucose 1-phosphate => 3-Phospho-D-glycerate + Alpha-D-Glucose 1,6-bisphosphate in the cytosol. 3 phospho D glyceroyl phosphate alpha D glucose 1 phosphate 6 phosphotransferase, encoded by VPPCV08_RS0101375.
- 2 D-Glucose 1-phosphate + proton => Alpha-D-Glucose 1,6-bisphosphate + D-glucose in the cytosol. D Glucose 1 phosphate D glucose 1 phosphate 6 phosphotransferase irreversible, encoded by WP_023584437.1 or WP_005482884.1.
- Water + Maltose => 2 D-glucose in the cytosol. Alpha-Glucosidase (EC 3.2.1.20), encoded by WP_021452784.1 or VPPCV08_RS0115210.
- Water + Maltose 6-phosphate => D-Glucose 6-phosphate + D-glucose in the cytosol. maltose-6-phosphate hydrolase (EC 3.2.1.122), no gene assigned.
- Acetyl-CoA + Maltose <=> Acetyl-maltose + Coenzyme A in the cytosol. maltose O-acetyltransferase (EC 2.3.1.79), encoded by VPPCV08_RS0110680.
- Water + alpha,alpha-Trehalose 6-phosphate => D-Glucose 6-phosphate + D-glucose in the cytosol. trehalose-6-phosphate hydrolase (EC 3.2.1.93), encoded by VPPCV08_RS0123325.
- Water + UDPglucose => D-Glucose 1-phosphate + 2 proton + UMP in the cytosol. UDPglucose Pyrophosphohydrolase (EC 3.6.1.45, 3.6.1.8, 3.6.1.9), encoded by VPPCV08_RS0121605 or VPPCV08_RS0117760 or VPPCV08_RS0102015.